# Ribosome - Shewanella maritima
KEGG pathway smai03010
Organism: Shewanella maritima (Prokaryotes > Bacteria > other Gammaproteobacteria > Shewanella)
Projected from a reference pathway through KEGG orthologs, so not all of it need apply to this organism.
Class: Genetic Information Processing > Translation

[Genes]
- EXU30_09475: 16S ribosomal RNA [K01977]
- EXU30_09860: 16S ribosomal RNA [K01977]
- EXU30_10580: 16S ribosomal RNA [K01977]
- EXU30_11395: 16S ribosomal RNA [K01977]
- EXU30_12055: 16S ribosomal RNA [K01977]
- EXU30_12090: 16S ribosomal RNA [K01977]
- EXU30_14020: 16S ribosomal RNA [K01977]
- EXU30_17855: 16S ribosomal RNA [K01977]
- EXU30_09460: 23S ribosomal RNA [K01980]
- EXU30_09855: 23S ribosomal RNA [K01980]
- EXU30_10585: 23S ribosomal RNA [K01980]
- EXU30_11400: 23S ribosomal RNA [K01980]
- EXU30_12070: 23S ribosomal RNA [K01980]
- EXU30_12095: 23S ribosomal RNA [K01980]
- EXU30_14025: 23S ribosomal RNA [K01980]
- EXU30_17870: 23S ribosomal RNA [K01980]
- rrf (EXU30_09455): 5S ribosomal RNA [K01985]
- rrf (EXU30_09850): 5S ribosomal RNA [K01985]
- rrf (EXU30_10590): 5S ribosomal RNA [K01985]
- rrf (EXU30_11405): 5S ribosomal RNA [K01985]
- rrf (EXU30_12075): 5S ribosomal RNA [K01985]
- rrf (EXU30_12085): 5S ribosomal RNA [K01985]
- rrf (EXU30_12100): 5S ribosomal RNA [K01985]
- rrf (EXU30_14030): 5S ribosomal RNA [K01985]
- rrf (EXU30_17875): 5S ribosomal RNA [K01985]
- EXU30_19815: 30S ribosomal protein S1 [K02945]
- rpsB (EXU30_17110): 30S ribosomal protein S2 [K02967]
- EXU30_11185: 30S ribosomal protein S3 [K02982]
- EXU30_11275: 30S ribosomal protein S4 [K02986]
- EXU30_11240: 30S ribosomal protein S5 [K02988]
- EXU30_06775: 30S ribosomal protein S6 [K02990]
- EXU30_11135: 30S ribosomal protein S7 [K02992]
- EXU30_11225: 30S ribosomal protein S8 [K02994]
- EXU30_06810: 30S ribosomal protein S9 [K02996]
- EXU30_11150: 30S ribosomal protein S10 [K02946]
- EXU30_11270: 30S ribosomal protein S11 [K02948]
- EXU30_11130: 30S ribosomal protein S12 [K02950]
- EXU30_11265: 30S ribosomal protein S13 [K02952]
- EXU30_11220: 30S ribosomal protein S14 [K02954]
- EXU30_05440: 30S ribosomal protein S15 [K02956]
- EXU30_15500: 30S ribosomal protein S16 [K02959]
- rpsQ (EXU30_11200): 30S ribosomal protein S17 [K02961]
- rpsR (EXU30_06765): 30S ribosomal protein S18 [K02963]
- EXU30_11175: 30S ribosomal protein S19 [K02965]
- EXU30_15635: 30S ribosomal protein S20 [K02968]
- EXU30_04450: 30S ribosomal protein S21 [K02970]
- EXU30_11105: 50S ribosomal protein L1 [K02863]
- EXU30_11170: 50S ribosomal protein L2 [K02886]
- EXU30_11155: 50S ribosomal protein L3 [K02906]
- EXU30_11160: 50S ribosomal protein L4 [K02926]
- EXU30_11215: 50S ribosomal protein L5 [K02931]
- EXU30_11230: 50S ribosomal protein L6 [K02933]
- EXU30_06760: 50S ribosomal protein L9 [K02939]
- EXU30_11110: 50S ribosomal protein L10 [K02864]
- rplK (EXU30_11100): 50S ribosomal protein L11 [K02867]
- EXU30_11115: 50S ribosomal protein L7/L12 [K02935]
- EXU30_06815: 50S ribosomal protein L13 [K02871]
- EXU30_11205: 50S ribosomal protein L14 [K02874]
- EXU30_11250: 50S ribosomal protein L15 [K02876]
- EXU30_11190: 50S ribosomal protein L16 [K02878]
- rplQ (EXU30_11285): 50S ribosomal protein L17 [K02879]
- EXU30_11235: 50S ribosomal protein L18 [K02881]
- EXU30_15515: 50S ribosomal protein L19 [K02884]
- EXU30_19790: 50S ribosomal protein L20 [K02887]
- rplU (EXU30_05845): 50S ribosomal protein L21 [K02888]
- EXU30_11180: 50S ribosomal protein L22 [K02890]
- EXU30_11165: 50S ribosomal protein L23 [K02892]
- EXU30_11210: 50S ribosomal protein L24 [K02895]
- EXU30_17655: 50S ribosomal protein L25 [K02897]
- rpmA (EXU30_05840): 50S ribosomal protein L27 [K02899]
- EXU30_12145: 50S ribosomal protein L28 [K02902]
- EXU30_11195: 50S ribosomal protein L29 [K02904]
- EXU30_11245: 50S ribosomal protein L30 [K02907]
- EXU30_01460: type B 50S ribosomal protein L31 [K02909]
- rpmE (EXU30_11855): 50S ribosomal protein L31 [K02909]
- EXU30_01320: 50S ribosomal protein L32 [K02911]
- rpmG (EXU30_12150): 50S ribosomal protein L33 [K02913]
- EXU30_10360: 50S ribosomal protein L34 [K02914]
- EXU30_19785: 50S ribosomal protein L35 [K02916]
- EXU30_01465: 50S ribosomal protein L36 [K02919]
- EXU30_11260: 50S ribosomal protein L36 [K02919]
